Cytoskeleton organisation > microfilament network > actin polymerisation
Brassica oleracea, MapMan bin assignment (PLAZA 5.0)

Identifier: 20.2.2
Parent bin: Cytoskeleton organisation > microfilament network
Child terms with annotated genes: Cytoskeleton organisation > microfilament network > actin polymerisation > Arp2/3 actin polymerization initiation complex (15); Cytoskeleton organisation > microfilament network > actin polymerisation > SCAR/WAVE ARP2/3-activating complex (18); Cytoskeleton organisation > microfilament network > actin polymerisation > profilin actin nucleation protein (20); Cytoskeleton organisation > microfilament network > actin polymerisation > fimbrin actin-crosslinking factor (6); Cytoskeleton organisation > microfilament network > actin polymerisation > villin actin-crosslinking factor (10); Cytoskeleton organisation > microfilament network > actin polymerisation > formin actin filament elongation factor activities (27); Cytoskeleton organisation > microfilament network > actin polymerisation > actin capping protein heterodimer (3); Cytoskeleton organisation > microfilament network > actin polymerisation > actin-depolymerizing factor (ADF) (18)

Cytoskeleton organisation > microfilament network > actin polymerisation > Arp2/3 actin polymerization initiation complex (15):
BolC2t10705H, BolC3t14416H, BolC3t18340H, BolC4t23139H, BolC4t23509H, BolC4t25746H, BolC4t27508H, BolC4t27766H, BolC5t29762H, BolC5t31722H, BolC7t41980H, BolC7t44124H, BolC8t49215H, BolC9t53264H, BolC9t55091H

Cytoskeleton organisation > microfilament network > actin polymerisation > SCAR/WAVE ARP2/3-activating complex (18):
- BolC1t01230H
- BolC2t07590H
- BolC2t07873H
- BolC3t13512H
- BolC3t15392H
- BolC3t19813H
- BolC4t22523H
- BolC4t22962H
- BolC4t23074H
- BolC4t26523H
- BolC4t26765H
- BolC5t29160H
- BolC5t29161H
- BolC6t37226H
- BolC7t44872H
- BolC8t50045H
- BolC9t54487H
- BolC9t56503H

Cytoskeleton organisation > microfilament network > actin polymerisation > profilin actin nucleation protein (20):
- BolC1t00976H
- BolC1t00978H
- BolC1t01322H
- BolC1t01915H
- BolC2t07628H
- BolC2t08164H
- BolC3t13993H
- BolC3t21242H
- BolC4t23696H
- BolC4t24388H
- BolC6t37232H
- BolC7t40614H
- BolC7t40615H
- BolC7t43486H
- BolC7t46166H
- BolC8t51804H
- BolC8t51805H
- BolC9t54387H
- BolC9t54388H
- BolC9t57671H

Cytoskeleton organisation > microfilament network > actin polymerisation > fimbrin actin-crosslinking factor (6):
- BolC1t02207H
- BolC3t14071H
- BolC4t25915H
- BolC8t48024H
- BolC9t53410H
- BolC9t54451H

Cytoskeleton organisation > microfilament network > actin polymerisation > villin actin-crosslinking factor (10):
- BolC3t13946H
- BolC8t50894H
- BolC3t15164H
- BolC1t00882H
- BolC4t21936H
- BolC2t07561H
- BolC3t21197H
- BolC4t23627H
- BolC7t46219H
- BolC9t57764H

Cytoskeleton organisation > microfilament network > actin polymerisation > formin actin filament elongation factor activities (27):
BolC3t15270H BolC4t24147H BolC3t17746H BolC5t31028H BolC5t34834H BolC7t44432H BolC9t57377H BolC3t18217H BolC3t14108H BolC3t12924H BolC2t12509H BolC2t07467H BolC6t36851H BolC2t06291H BolC3t16433H BolC5t31823H BolC1t02132H BolC9t59650H BolC8t51465H BolC4t22106H BolC9t57858H BolC1t02721H BolC6t39475H BolC5t34632H BolC1t03621H
BolC9t59649H BolC8t48107H

Cytoskeleton organisation > microfilament network > actin polymerisation > actin capping protein heterodimer (3):
BolC1t05691H BolC3t16437H BolC6t39637H

Cytoskeleton organisation > microfilament network > actin polymerisation > actin-depolymerizing factor (ADF) (18):
- BolC1t00378H
- BolC1t02037H
- BolC2t07301H
- BolC2t07302H
- BolC2t08119H
- BolC3t13781H
- BolC3t13784H
- BolC3t14232H
- BolC3t19294H
- BolC5t28820H
- BolC6t35382H
- BolC7t45930H
- BolC7t46511H
- BolC8t48625H
- BolC8t52897H
- BolC9t52987H
- BolC9t57059H
- BolC9t58110H
